Organism: Streptomyces qinzhouensis. Proteins placed by automatic annotation (unreviewed entries).

Member: glucosamine-1-phosphate N-acetyltransferase (EC 2.3.1.157); UDP-N-acetylglucosamine diphosphorylase (EC 2.7.7.23). Genes: glmU (FQU76_12290, A0A5B8J5T4)
  alpha-D-glucosamine 1-phosphate + acetyl-CoA = N-acetyl-alpha-D-glucosamine 1-phosphate + CoA + H(+) [RHEA:13725]
  N-acetyl-alpha-D-glucosamine 1-phosphate + UTP + H(+) = UDP-N-acetyl-alpha-D-glucosamine + diphosphate [RHEA:13509]

Pathway: LPS lipid A biosynthesis (bacterial outer membrane biogenesis) in Streptomyces qinzhouensis.
